A KEGG organism pathway
Organism: Parasalinivibrio latis (Prokaryotes > Bacteria > other Gammaproteobacteria > Parasalinivibrio)
Genes are placed on KEGG's reference pathway by orthology. The organism may not use every step.
Only part of this genome's gene assignments is listed here.

Genes
* rpoA (NF212_01410): DNA-directed RNA polymerase subunit alpha [K03040; EC 2.7.7.6]
* rpoB (NF212_16275): DNA-directed RNA polymerase subunit beta [K03043; EC 2.7.7.6]
* rpoC (NF212_16270): DNA-directed RNA polymerase subunit beta' [K03046; EC 2.7.7.6]
* rpoZ (NF212_00550): DNA-directed RNA polymerase subunit omega [K03060; EC 2.7.7.6]

The pathway described above: RNA polymerase - Parasalinivibrio latis
KEGG pathway plas03020
Class: Genetic Information Processing > Transcription
